Protein sumoylation in Parasitella parasitica

Class: Protein modification. Proteins placed by automatic annotation (unreviewed entries).

Other members. Genes: PARPA_02661.1 scaffold 5155 (A0A0B7N0Y9), PARPA_04304.1 scaffold 12477 (A0A0B7N574), PARPA_04376.1 scaffold 12902 (A0A0B7N5D0)
